C5-Branched dibasic acid metabolism in Staphylococcus carnosus (strain TM300)
Subsystem of Path2Models BMID000000142002, a genome-scale metabolic model of Staphylococcus carnosus (strain TM300). It holds 6 reactions and 8 genes.
The model assigns no subsystems; reactions are grouped by the KEGG pathway of their KEGG reaction, so a group may be only a fragment of its pathway. Arrows are two-way because the pipeline did not curate directions.

reaction | equation | compartment | EC | gene rule | PMID
R03898 | H2O + citraconate(2-) <=> D-erythro-3-methylmalate(2-) | intracellular | 4.2.1.35 | Sca_1565 or Sca_1566 | -
(2R,3S)-3-methylmalate:NAD+ oxidoreductase | NADH(2-) + CO(2) + 2-oxobutanoate <=> D-erythro-3-methylmalate(2-) + NAD(+) | intracellular | 1.1.1.85, 1.1.1.n5 | Sca_1564 | -
(R)-2-Methylmalate hydro-lyase | H2O + citraconate(2-) <=> D-citramalate(2-) | intracellular | 4.2.1.35 | Sca_1565 or Sca_1566 | -
pyruvate:pyruvate acetaldehydetransferase (decarboxylating) | H(+) + 2 pyruvate <=> CO(2) + 2-acetyllactate | intracellular | 2.2.1.6, 4.1.3.18 | Sca_1560 or Sca_1561 | -
2-Acetolactate carboxy-lyase | H(+) + 2-acetyllactate <=> CO(2) + (R)-acetoin | intracellular | 4.1.1.5 | Sca_1958 | -
Itaconate:CoA ligase (ADP-forming) | CoA + itaconate(2-) + ATP <=> itaconyl-CoA(5-) + ADP + phosphate | intracellular | 6.2.1.5 | Sca_0882 or Sca_0883 | -

Genes: Sca_1565, Sca_1566, Sca_1564, Sca_1560, Sca_1561, Sca_1958, Sca_0882, Sca_0883